palmitate biosynthesis II (bacteria and plants)

Organism: Cucumis sativus
Source: CucumberCyc enzyme list, placed on PMN pathways by enzyme name (computationally predicted pathway/genome database)

Steps:
1. an acetoacetyl-[acp] + NADPH + H+ => a (3R)-3-hydroxybutanoyl-[acp] + NADP+ (EC 1.1.1.100; RXN-9514)
   no enzyme is linked to this step in the database
2. a (3R)-3-hydroxybutanoyl-[acp] => H2O + a (2E)-but-2-enoyl-[acp] (EC 4.2.1.59; 4.2.1.58-RXN)
   no enzyme is linked to this step in the database
3. a (2E)-but-2-enoyl-[acp] + NADH + H+ => a butanoyl-[acp] + NAD+ (EC 1.3.1.9; RXN-9657)
   no enzyme is linked to this step in the database
4. a butanoyl-[acp] + a malonyl-[acp] + H+ => a 3-oxohexanoyl-[acp] + CO2 + a soluble [acyl-carrier protein] (EC 2.3.1.179, 2.3.1.41; RXN-9516)
   no enzyme is linked to this step in the database
5. a 3-oxohexanoyl-[acp] + NADPH + H+ => a (3R)-3-hydroxyhexanoyl-[acp] + NADP+ (EC 1.1.1.100; RXN-9518)
   no enzyme is linked to this step in the database
6. a (3R)-3-hydroxyhexanoyl-[acp] => a (2E)-hex-2-enoyl-[acp] + H2O (EC 4.2.1.59; RXN-9520)
   no enzyme is linked to this step in the database
7. a (2E)-hex-2-enoyl-[acp] + NADH + H+ => a hexanoyl-[acp] + NAD+ (EC 1.3.1.9; RXN-9658)
   no enzyme is linked to this step in the database
8. a hexanoyl-[acp] + a malonyl-[acp] + H+ => a 3-oxooctanoyl-[acp] + CO2 + a soluble [acyl-carrier protein] (EC 2.3.1.179, 2.3.1.41; RXN-9523)
   no enzyme is linked to this step in the database
9. a 3-oxooctanoyl-[acp] + NADPH + H+ => a (3R)-3-hydroxyoctanoyl-[acp] + NADP+ (EC 1.1.1.100; RXN-9524)
   no enzyme is linked to this step in the database
10. a (3R)-3-hydroxyoctanoyl-[acp] => a (2E)-oct-2-enoyl-[acp] + H2O (EC 4.2.1.59; 4.2.1.59-RXN)
   no enzyme is linked to this step in the database
11. a (2E)-oct-2-enoyl-[acp] + NADH + H+ => an octanoyl-[acp] + NAD+ (EC 1.3.1.9; RXN-9659)
   no enzyme is linked to this step in the database
12. an octanoyl-[acp] + a malonyl-[acp] + H+ => a 3-oxodecanoyl-[acp] + CO2 + a soluble [acyl-carrier protein] (EC 2.3.1.179, 2.3.1.41; RXN-9527)
   no enzyme is linked to this step in the database
13. a 3-oxodecanoyl-[acp] + NADPH + H+ => a (3R)-3-hydroxydecanoyl-[acp] + NADP+ (EC 1.1.1.100; RXN-9528)
   no enzyme is linked to this step in the database
14. a (3R)-3-hydroxydecanoyl-[acp] => a (2E)-dec-2-enoyl-[acp] + H2O (EC 4.2.1.59; RXN-9655)
   no enzyme is linked to this step in the database
15. a (2E)-dec-2-enoyl-[acp] + NADH + H+ => a decanoyl-[acp] + NAD+ (EC 1.3.1.9; RXN-9660)
   no enzyme is linked to this step in the database
16. a decanoyl-[acp] + a malonyl-[acp] + H+ => a 3-oxododecanoyl-[acp] + CO2 + a soluble [acyl-carrier protein] (EC 2.3.1.179, 2.3.1.41; RXN-9531)
   no enzyme is linked to this step in the database
17. a 3-oxododecanoyl-[acp] + NADPH + H+ => a (3R)-3-hydroxydodecanoyl-[acp] + NADP+ (EC 1.1.1.100; RXN-9532)
   no enzyme is linked to this step in the database
18. a (3R)-3-hydroxydodecanoyl-[acp] => a (2E)-dodec-2-enoyl-[acp] + H2O (EC 4.2.1.59; RXN-9533)
   no enzyme is linked to this step in the database
19. a (2E)-dodec-2-enoyl-[acp] + NADH + H+ => a dodecanoyl-[acp] + NAD+ (EC 1.3.1.9; RXN-9661)
   no enzyme is linked to this step in the database
20. a dodecanoyl-[acp] + a malonyl-[acp] + H+ => a 3-oxotetradecanoyl-[acp] + CO2 + a soluble [acyl-carrier protein] (EC 2.3.1.41, 2.3.1.179; RXN-9535)
   no enzyme is linked to this step in the database
21. a 3-oxotetradecanoyl-[acp] + NADPH + H+ => a (3R)-3-hydroxytetradecanoyl-[acp] + NADP+ (EC 1.1.1.100; RXN-9536)
   no enzyme is linked to this step in the database
22. a (3R)-3-hydroxytetradecanoyl-[acp] => a (2E)-tetradec-2-enoyl-[acp] + H2O (EC 4.2.1.59; RXN-9537)
   no enzyme is linked to this step in the database
23. a (2E)-tetradec-2-enoyl-[acp] + NADH + H+ => a myristoyl-[acp] + NAD+ (EC 1.3.1.9; RXN-9662)
   no enzyme is linked to this step in the database
24. a myristoyl-[acp] + a malonyl-[acp] + H+ => a 3-oxohexadecanoyl-[acp] + CO2 + a soluble [acyl-carrier protein] (EC 2.3.1.179, 2.3.1.41; RXN-9539)
   no enzyme is linked to this step in the database
25. a 3-oxohexadecanoyl-[acp] + NADPH + H+ => a (3R)-3-hydroxyhexadecanoyl-[acp] + NADP+ (EC 1.1.1.100; RXN-9540)
   no enzyme is linked to this step in the database
26. a (3R)-3-hydroxyhexadecanoyl-[acp] => H2O + a (2E)-hexadec-2-enoyl-[acp] (EC 4.2.1.59; 4.2.1.61-RXN)
   no enzyme is linked to this step in the database
27. a (2E)-hexadec-2-enoyl-[acp] + NADH + H+ => a palmitoyl-[acp] + NAD+ (EC 1.3.1.9; RXN-9663)
   no enzyme is linked to this step in the database
28. a palmitoyl-[acp] + H2O => palmitate + a soluble [acyl-carrier protein] + H+ (EC 3.1.2.14; RXN-9549)
   no enzyme is linked to this step in the database
29. palmitate + coenzyme A + ATP => palmitoyl-CoA + diphosphate + AMP (EC 6.2.1.3; RXN-9623)
   enzyme: palmitate-CoA ligase, encoded by Cucsa.303860, Cucsa.125480, Cucsa.254180, Cucsa.100180, Cucsa.107390, Cucsa.109940, Cucsa.300670
30. a dodecanoyl-[acp] + H2O => a soluble [acyl-carrier protein] + laurate + H+ (EC 3.1.2.21; 3.1.2.21-RXN)
   no enzyme is linked to this step in the database
   follows step 19
31. laurate + coenzyme A + ATP => lauroyl-CoA + diphosphate + AMP (EC 6.2.1.2, 6.2.1.3; RXN-16393)
   no enzyme is linked to this step in the database

Genes (7): Cucsa.303860, Cucsa.125480, Cucsa.254180, Cucsa.100180, Cucsa.107390, Cucsa.109940, Cucsa.300670

Identifier: PWY-5971
Synonyms: palmitate biosynthesis II (bacteria and plant cytoplasm)
Pathway class: Palmitate Biosynthesis
Part of: superpathway of fatty acid biosynthesis II (plant)
Linked pathways: an acetoacetyl-[acp] -> fatty acid biosynthesis initiation I; an octanoyl-[acp] -> lipoate biosynthesis and incorporation I; a (2E)-dec-2-enoyl-[acp] -> (5Z)-dodecenoate biosynthesis I; a (3R)-3-hydroxytetradecanoyl-[acp] -> lipid IVA biosynthesis
Evidence in the reference record: experimental

Summary (from the reference record of this pathway):
Palmitate is one of the most common saturated fatty acids found in animals and plants. It was discovered by Edmond Frémy in 1840 in saponified palm oil, of which it is a major component, and was named "palmitique". Palmitate is synthesized by stepwise condensation of C2 units to a growing acyl chain. Each elongation cycle results in the addition of two carbons to the acyl chain, and consists of four separate reactions. The first step is the condensation of a C2 unit with the nascent [acp]-bound acyl, forming a beta-ketoacyl-[acp] and CO2. This step is followed by reduction to a (3R)-3-hydroxyacyl-[acp], dehydration to a trans-delta2-enoyl-acyl-[acp], and a final reduction to form the elongated fatty acid-[acp]. This chain of event repeats itself several times, until the final product, palmitoyl-[acp], is formed. In plants, condensing enzyme KASI catalyzes the elongation cycle from C4 to C16 carbon length, and uses malonyl-ACP as the donor of C2 units. On the other hand, animals and lower eukaryotes such as yeast use malonyl-CoA as the C2 donor. Palmitoyl-[acp] is further extended to stearoyl-[acp] (see stearate biosynthesis II (bacteria and plants)) by condensing enzyme KASII. Additional specific condensing enzymes are required for further chain elongation to synthesize very long chain fatty acids (see very long chain fatty acid biosynthesis I).
